Organism: Chitinophaga terrae (ex Kim and Jung 2007). Proteins placed by automatic annotation (unreviewed entries).

Member: glycine hydroxymethyltransferase (EC 2.1.2.1). Genes: glyA (SAMN05660909_02834, A0A1H4CV97)
  (6R)-5,10-methylene-5,6,7,8-tetrahydrofolate + glycine + H2O = (6S)-5,6,7,8-tetrahydrofolate + L-serine [RHEA:15481]
Member: methylenetetrahydrofolate reductase (NADH) (EC 1.5.1.54); methylenetetrahydrofolate reductase [NAD(P)H] (EC 1.5.1.20). Genes: SAMN05660909_05376 (A0A1H4GIV8)
  (6S)-5-methyl-5,6,7,8-tetrahydrofolate + NAD(+) = (6R)-5,10-methylene-5,6,7,8-tetrahydrofolate + NADH + H(+) [RHEA:19821]
Member: methenyltetrahydrofolate cyclohydrolase (EC 3.5.4.9); methylenetetrahydrofolate dehydrogenase (NADP(+)) (EC 1.5.1.5). Genes: folD (SAMN05660909_03048, A0A1H4DDE9)
  (6R)-5,10-methenyltetrahydrofolate + H2O = (6R)-10-formyltetrahydrofolate + H(+) [RHEA:23700]
  (6R)-5,10-methylene-5,6,7,8-tetrahydrofolate + NADP(+) = (6R)-5,10-methenyltetrahydrofolate + NADPH [RHEA:22812]

Pathway: tetrahydrofolate interconversion (one-carbon metabolism) in Chitinophaga terrae (ex Kim and Jung 2007).
